Organism: Kribbella italica. Proteins placed by automatic annotation (unreviewed entries).

Sub-pathway: sirohydrochlorin from precorrin-2
Step 1 of 1: precorrin-2 dehydrogenase (EC 1.3.1.76). Genes: HDA39_001546 (A0A7W9MT35)
  precorrin-2 + NAD(+) = sirohydrochlorin + NADH + 2 H(+) [RHEA:15613]

Pathway: siroheme biosynthesis (porphyrin-containing compound metabolism) in Kribbella italica.
